# Thiamine metabolism - Lonchura striata (white-rumped munia)
KEGG pathway lsr00730
Organism: Lonchura striata (white-rumped munia) (Eukaryotes > Animals > Birds > Passeriformes)
Projected from a reference pathway through KEGG orthologs, so not all of it need apply to this organism.
Class: Metabolism > Metabolism of cofactors and vitamins

Reactions:
* Thiamin monophosphate => Thiamine. Thiamin monophosphate + H2O <=> Thiamine + Orthophosphate (R02135, EC 3.1.3.1, 3.1.3.2). Catalysed by alkaline phosphatase: ALPL (110474461), 110477472; low molecular weight phosphotyrosine protein phosphatase: ACP1 (110482201).
* Thiamine => Thiamin diphosphate. ATP + Thiamine <=> AMP + Thiamin diphosphate (R00619, EC 2.7.6.2). Catalysed by thiamine pyrophosphokinase: TPK1 (110471172).
* Thiamin diphosphate => Thiamin monophosphate. Thiamin diphosphate + H2O <=> Thiamin monophosphate + Orthophosphate (R00615, EC 3.6.1.15). Catalysed by nucleoside-triphosphatase: NTPCR (110468879).
* Thiamin diphosphate => Thiamin triphosphate. Thiamin diphosphate + ADP <=> Thiamin triphosphate + AMP (R11319, EC 2.7.4.3). Catalysed by adenylate kinase: AK5 (110469189), AK4 (110473242), AK2 (110475341), AK8 (110477610), AK7 (110481151), AK1 (110482308).
* [Enzyme]-cysteine + L-Cysteine => [Enzyme]-S-sulfanylcysteine. [Enzyme]-cysteine + L-Cysteine <=> [Enzyme]-S-sulfanylcysteine + L-Alanine (R07460, EC 2.8.1.7). Catalysed by cysteine desulfurase: NFS1 (110473805).

Compounds on the reference map, across all species:
NAD+; Pyridoxal phosphate; Pyruvate; Glycine; Thiamin diphosphate; L-Tyrosine; L-Cysteine; D-Glyceraldehyde 3-phosphate; Thiamine; Thiamin monophosphate; 4-Amino-5-hydroxymethyl-2-methylpyrimidine; Thiamine acetic acid; Thiamin triphosphate; Aminoimidazole ribotide; 5-(2-Hydroxyethyl)-4-methylthiazole; 4-Methyl-5-(2-phosphooxyethyl)thiazole; 4-Amino-2-methyl-5-(phosphooxymethyl)pyrimidine; 4-Amino-5-hydroxymethyl-2-methylpyrimidine diphosphate; Thiamine aldehyde; 1-Deoxy-D-xylulose 5-phosphate; Iminoglycine; Sulfur-carrier protein; [Enzyme]-cysteine; [Enzyme]-S-sulfanylcysteine; Adenylyl-[sulfur-carrier protein]; Thiocarboxy-[sulfur-carrier protein]; N-Formyl-4-amino-5-aminomethyl-2-methylpyrimidine; 2-[(2R,5Z)-2-Carboxy-4-methylthiazol-5(2H)-ylidene]ethyl phosphate; 2-(2-Carboxy-4-methylthiazol-5-yl)ethyl phosphate; 4-Amino-5-aminomethyl-2-methylpyrimidine; ADP-5-ethyl-4-methylthiazole-2-carboxylate

Related pathways:
* Glycolysis / Gluconeogenesis; Purine metabolism; Glycine, serine and threonine metabolism; Cysteine and methionine metabolism; Phenylalanine, tyrosine and tryptophan biosynthesis; Vitamin B6 metabolism
